Fructose and mannose metabolism in Shinella sp. HZN7
Subsystem of KBase model GCF_001652565.1, a genome-scale metabolic model of Shinella sp. HZN7. It holds 8 reactions and 16 genes.
The model file names no subsystems; reactions are grouped by the subsystem or pathway that their identifiers have in BiGG, VMH, KEGG or MetaCyc, so a group may be only a fragment of its pathway.

- NAD + Sorbitol 6-phosphate ⇌ NADH + H+ + D-fructose-6-phosphate in the cytosol. D-sorbitol-6-phosphate:NAD 2-oxidoreductase (EC 1.1.1.140), encoded by shn_RS29755.
- D-fructose-1-phosphate ⇌ Glycerone-phosphate + D-Glyceraldehyde in the cytosol. D-Fructose 1-phosphate D-glyceraldehyde-3-phosphate-lyase (EC 4.1.2.13), encoded by shn_RS24860.
- NADP + GDP-L-fucose ⇌ NADPH + H+ + GDP-4-dehydro-D-rhamnose in the cytosol. GDP-L-fucose:NADP+ 4-oxidoreductase (3,5-epimerizing) (EC 1.1.1.271), encoded by shn_RS27710 and shn_RS12655 and shn_RS24935.
- NAD + Sorbitol ⇌ NADH + H+ + D-Fructose in the cytosol. D-Glucitol:NAD+ 2-oxidoreductase (EC 1.1.1.124, 1.1.1.138, 1.1.1.14), encoded by shn_RS12595 and shn_RS04565 and shn_RS14200 and shn_RS20050 and shn_RS02815.
- NAD + D-Mannitol ⇌ NADH + H+ + D-Fructose in the cytosol. D-Mannitol:NAD+ 2-oxidoreductase (EC 1.1.1.11, 1.1.1.124, 1.1.1.138), encoded by shn_RS14195 and shn_RS04570.
- D-mannose-6-phosphate ⇌ D-Mannose1-phosphate in the cytosol. D-Mannose 6-phosphate 1,6-phosphomutase (EC 5.4.2.8), encoded by shn_RS21385.
- GDP + D-Mannose1-phosphate ⇌ Phosphate + GDP-mannose in the cytosol. GDP:D-mannose-1-phosphate guanylyltransferase (EC 2.7.7.22), encoded by shn_RS18535.
- GDP-mannose → H2O + GDP-4-dehydro-D-rhamnose in the cytosol. GDP-mannose 4,6-hydro-lyase (GDP-4-dehydro-6-deoxy-D-mannose-forming) (EC 4.2.1.47), encoded by shn_RS27715 and shn_RS24940.